Urea degradation in Fomitopsis schrenkii

Class: Nitrogen metabolism. Proteins placed by automatic annotation (unreviewed entries).

Sub-pathway: CO(2) and NH(3) from urea (urease route)
Step 1 of 1: urease (EC 3.5.1.5). Genes: FOMPIDRAFT_1059782 (S8FIT3)
  urea + 2 H2O + H(+) = hydrogencarbonate + 2 NH4(+) [RHEA:20557]
